CDP-diacylglycerol biosynthesis in Rasamsonia emersonii CBS 393.64

Class: Phospholipid metabolism. Proteins placed by automatic annotation (unreviewed entries).

Sub-pathway: CDP-diacylglycerol from sn-glycerol 3-phosphate
Step 3 of 3: phosphatidate cytidylyltransferase (EC 2.7.7.41). Genes: T310_5470 (A0A0F4YQC2)
  a 1,2-diacyl-sn-glycero-3-phosphate + CTP + H(+) = a CDP-1,2-diacyl-sn-glycerol + diphosphate [RHEA:16229]

Not placed at a step:
Other members. Genes: T310_2715 (A0A0F4YY63), T310_1729 (A0A0F4Z1G5)
